Path2Models BMID000000141305: Caprolactam degradation
Organism: Laccaria bicolor (strain S238N-H82 / ATCC MYA-4686)
2 reactions and 2 genes.
The model assigns no subsystems; reactions are grouped by the KEGG pathway of their KEGG reaction, so a group may be only a fragment of its pathway. Arrows are two-way because the pipeline did not curate directions.

- H(+) + NADH(2-) + 3-oxoadipyl-CoA(5-) <-> 3-hydroxyadipyl-CoA + NAD(+) in the intracellular. (S)-3-hydroxyacyl-CoA:NAD+ oxidoreductase (EC 1.1.1.157, 1.1.1.35), encoded by LACBIDRAFT_240565. KEGG R06941.
- H2O + 2,3-didehydroadipoyl-CoA <-> 3-hydroxyadipyl-CoA in the intracellular. (3S)-3-hydroxyacyl-CoA hydro-lyase (EC 4.2.1.17), encoded by ECH-3 [LACBIDRAFT_234621]. KEGG R06942.

Genes: LACBIDRAFT_240565, ECH-3